One subsystem of EMBL GEMs Paenarthrobacter aurescens TC1, a genome-scale metabolic model of Paenarthrobacter aurescens TC1: 13 reactions and 7 genes.
The model file names no subsystems; reactions are grouped by the subsystem or pathway that their identifiers have in BiGG, VMH, KEGG or MetaCyc, so a group may be only a fragment of its pathway.

- H2O + Two disacharide linked murein units, pentapeptide crosslinked tetrapeptide (A2pm->D-ala) (middle of chain) -> Two linked disacharide pentapeptide and tetrapeptide murein units (uncrosslinked, middle of chain) in the periplasm. Murein D,D-endopeptidase (murein5px4p) (periplasm), encoded by WP_011772907.1.
- H2O + Three disacharide linked murein units (tetrapeptide crosslinked tetrapeptide (A2pm->D-ala) & tetrapeptide corsslinked tetrapeptide (A2pm->D-ala)) (middle of chain) -> Three disacharide linked murein units (tetrapeptide crosslinked tetrapeptide (A2pm->D-ala), one uncrosslinked tetrapaptide) (middle of chain) in the periplasm. Murein D,D-endopeptidase (murein4px4px4p) (periplasm), encoded by WP_011772907.1.
- Three disacharide linked murein units (tetrapeptide crosslinked tetrapeptide (A2pm->D-ala), one uncrosslinked tetrapaptide) (middle of chain) -> N-Acetyl-D-glucosamine(anhydrous)N-Acetylmuramyl-tetrapeptide + Two disacharide linked murein units, tetrapeptide corsslinked tetrapeptide (A2pm->D-ala) (middle of chain) in the periplasm. Murein lytic transglycosylase (murein4px4p4p) (periplasm), encoded by WP_011774401.1.
- N-Acetyl-D-glucosamine(anhydrous)N-Acetylmuramyl-tetrapeptide + H2O -> D-Alanine + N-Acetyl-D-glucosamine(anhydrous)N-Acetylmuramyl-tripeptide in the periplasm. N-Acetyl-D-glucosamine(anhydrous)N-Acetylmuramyl-tetrapeptide L,D-carboxypeptidase (periplasmic), no gene assigned.
- N-Acetyl-D-glucosamine(anhydrous)N-Acetylmuramyl-tripeptide + H2O -> L-alanine-D-glutamate-meso-2,6-diaminoheptanedioate + N-Acetyl-D-glucosamine(anhydrous)N-Acetylmuramic acid in the periplasm. N-Acetyl-D-glucosamine(anhydrous)N-Acetylmuramyl-tripeptide amidase (periplasm), no gene assigned.
- N-Acetyl-D-glucosamine(anhydrous)N-Acetylmuramic acid [periplasm] + H+ [periplasm] -> N-Acetyl-D-glucosamine(anhydrous)N-Acetylmuramic acid [cytosol] + H+ [cytosol]. GlcNAc-anhMurNAc transport in via proton symport (periplasm), no gene assigned.
- N-Acetyl-D-glucosamine(anhydrous)N-Acetylmuramic acid + H2O -> N-Acetyl-D-glucosamine + 1,6-anhydrous-N-Acetylmuramate in the cytosol. N-Acetyl-D-glucosamine(anhydrous)N-Acetylmuramyl beta -1,4-N-acetylglucosaminidase, encoded by WP_011772993.1 or WP_083773644.1.
- N-Acetyl-D-glucosamine + ATP -> N-Acetyl-D-glucosamine 6-phosphate + ADP + H+ in the cytosol. N-acetylglucosamine kinase (EC 2.7.1.59), no gene assigned.
- 1,6-anhydrous-N-Acetylmuramate + ATP + H2O -> N-acetylmuramate 6-phosphate + ADP + H+ in the cytosol. 1,6-anhydrous-N-Acetylmuramate kinase, no gene assigned.
- H2O + Two disacharide linked murein units, tetrapeptide corsslinked tetrapeptide (A2pm->D-ala) (middle of chain) -> Two linked disacharide tetrapeptide murein units (uncrosslinked, middle of chain) in the periplasm. Murein D,D-endopeptidase (murein4px4p) (periplasm), encoded by WP_011772907.1.
- Two linked disacharide tetrapeptide murein units (uncrosslinked, middle of chain) -> 2 N-Acetyl-D-glucosamine(anhydrous)N-Acetylmuramyl-tetrapeptide in the periplasm. Murein lytic transglycosylase (murein4p4p) (periplasm), encoded by WP_011774401.1.
- H2O + Two disacharide linked murein units, pentapeptide corsslinked tripeptide (A2pm->A2pm) (middle of chain) -> Two linked disacharide pentapeptide and tripeptide murein units (uncrosslinked, middle of chain) in the periplasm. Murein L,D-endopeptidase (murein5px3p) (periplasm), encoded by WP_011773754.1 or WP_011777109.1 or WP_014921277.1.
- Two linked disacharide tetrapeptide and tripeptide murein units (uncrosslinked, middle of chain) -> N-Acetyl-D-glucosamine(anhydrous)N-Acetylmuramyl-tripeptide + N-Acetyl-D-glucosamine(anhydrous)N-Acetylmuramyl-tetrapeptide in the periplasm. Murein lytic transglycosylase (murein4p3p) (periplasm), encoded by WP_011774401.1.

Subsystem: Murein Recycling